MapMan bin: DNA damage response > nucleotide excision repair (NER) > multi-functional TFIIh complex > CAK kinase module
Species: Citrus clementina
Database: MapMan bin assignment (PLAZA 5.0)
Identifier: 14.6.3.1
Parent bin: DNA damage response > nucleotide excision repair (NER) > multi-functional TFIIh complex
Child terms with annotated genes: DNA damage response > nucleotide excision repair (NER) > multi-functional TFIIh complex > CAK kinase module > scaffolding subunit TFB3 (1); DNA damage response > nucleotide excision repair (NER) > multi-functional TFIIh complex > CAK kinase module > cyclin subunit (1); DNA damage response > nucleotide excision repair (NER) > multi-functional TFIIh complex > CAK kinase module > cyclin-dependent kinase subunit (1)

DNA damage response > nucleotide excision repair (NER) > multi-functional TFIIh complex > CAK kinase module > scaffolding subunit TFB3 (1):
LOC18053862

DNA damage response > nucleotide excision repair (NER) > multi-functional TFIIh complex > CAK kinase module > cyclin subunit (1):
LOC18041360

DNA damage response > nucleotide excision repair (NER) > multi-functional TFIIh complex > CAK kinase module > cyclin-dependent kinase subunit (1):
LOC18053680
